Cucsa.026600 targets (part 3 of 4)
Cucumis sativus, PlantRegMap

Method: promoter scan with the factor's binding motif, no further support

Genes with the motif in their promoter, continued:
Cucsa.364150, Cucsa.378480, Cucsa.342700, Cucsa.385470, Cucsa.291590, Cucsa.064410, Cucsa.204430, Cucsa.054150, Cucsa.267290, Cucsa.033930, Cucsa.133200, Cucsa.388280, Cucsa.369500, Cucsa.300750, Cucsa.178930, Cucsa.113730, Cucsa.363460, Cucsa.218150, Cucsa.027720, Cucsa.016490, Cucsa.353930, Cucsa.228760, Cucsa.207030, Cucsa.053650, Cucsa.356110,
Cucsa.055340, Cucsa.165830, Cucsa.081290, Cucsa.353320, Cucsa.356460, Cucsa.360430, Cucsa.160520, Cucsa.135620, Cucsa.238010, Cucsa.174780, Cucsa.178160, Cucsa.045010, Cucsa.052690, Cucsa.050240, Cucsa.234250, Cucsa.271290, Cucsa.385950, Cucsa.163650, Cucsa.319780, Cucsa.271580, Cucsa.374760, Cucsa.124380, Cucsa.104350, Cucsa.253380, Cucsa.219620,
Cucsa.143890, Cucsa.054100, Cucsa.128910, Cucsa.011250, Cucsa.174570, Cucsa.280760, Cucsa.166190, Cucsa.308860, Cucsa.217940, Cucsa.047020, Cucsa.089160, Cucsa.259710, Cucsa.256270, Cucsa.158260, Cucsa.175980, Cucsa.125450, Cucsa.139430, Cucsa.109350, Cucsa.091610, Cucsa.144350, Cucsa.098310, Cucsa.184720, Cucsa.012880, Cucsa.130720, Cucsa.124280,
Cucsa.388030, Cucsa.277160, Cucsa.198310, Cucsa.088130, Cucsa.175500, Cucsa.017050, Cucsa.087660, Cucsa.078350, Cucsa.302560, Cucsa.098080, Cucsa.340750, Cucsa.132330, Cucsa.220580, Cucsa.312520, Cucsa.069330, Cucsa.342140, Cucsa.181190, Cucsa.088250, Cucsa.163660, Cucsa.115190, Cucsa.128450, Cucsa.359840, Cucsa.144220, Cucsa.201840, Cucsa.359590,
Cucsa.365640, Cucsa.319400, Cucsa.388490, Cucsa.264100, Cucsa.175770, Cucsa.362210, Cucsa.180200, Cucsa.201490, Cucsa.255790, Cucsa.391880, Cucsa.129360, Cucsa.201980, Cucsa.147100, Cucsa.282960, Cucsa.087770, Cucsa.149780, Cucsa.075600, Cucsa.185520, Cucsa.352990, Cucsa.338160, Cucsa.267190, Cucsa.165630, Cucsa.002630, Cucsa.383310, Cucsa.045980,
Cucsa.320350, Cucsa.169830, Cucsa.342580, Cucsa.373340, Cucsa.115560, Cucsa.229250, Cucsa.032090, Cucsa.275810, Cucsa.097360, Cucsa.280540, Cucsa.357420, Cucsa.136120, Cucsa.273750, Cucsa.106720, Cucsa.321900, Cucsa.378980, Cucsa.289070, Cucsa.083180, Cucsa.120790, Cucsa.057880, Cucsa.133270, Cucsa.123280, Cucsa.112910, Cucsa.165310, Cucsa.108460,
Cucsa.286320, Cucsa.156930, Cucsa.088520, Cucsa.048660, Cucsa.238100, Cucsa.137600, Cucsa.077020, Cucsa.021420, Cucsa.055380, Cucsa.254010, Cucsa.134290, Cucsa.041850, Cucsa.147610, Cucsa.253200, Cucsa.132710, Cucsa.196280, Cucsa.142240, Cucsa.310450, Cucsa.280850, Cucsa.320560, Cucsa.302510, Cucsa.162230, Cucsa.242790, Cucsa.118530, Cucsa.071920,
Cucsa.117740, Cucsa.065290, Cucsa.124940, Cucsa.250370, Cucsa.219910, Cucsa.169920, Cucsa.375220, Cucsa.118650, Cucsa.195780, Cucsa.125470, Cucsa.162480, Cucsa.132610, Cucsa.091070, Cucsa.093670, Cucsa.244190, Cucsa.102030, Cucsa.034510, Cucsa.193420, Cucsa.145050, Cucsa.239650, Cucsa.386060, Cucsa.367210, Cucsa.266970, Cucsa.247880, Cucsa.077000,
Cucsa.099600, Cucsa.017460, Cucsa.165940, Cucsa.303690, Cucsa.044600, Cucsa.179860, Cucsa.152760, Cucsa.050200, Cucsa.318870, Cucsa.274420, Cucsa.094360, Cucsa.241880, Cucsa.074740, Cucsa.135100, Cucsa.142890, Cucsa.300100, Cucsa.313310, Cucsa.249870, Cucsa.322980, Cucsa.205210, Cucsa.250150, Cucsa.248390, Cucsa.033840, Cucsa.105420, Cucsa.044940,
Cucsa.184680, Cucsa.018320, Cucsa.067050, Cucsa.286990, Cucsa.066080, Cucsa.046980, Cucsa.307220, Cucsa.002620, Cucsa.218380, Cucsa.032900, Cucsa.254150, Cucsa.098400, Cucsa.077180, Cucsa.256860, Cucsa.336920, Cucsa.199910, Cucsa.043300, Cucsa.364820, Cucsa.299710, Cucsa.090300, Cucsa.220280, Cucsa.394350, Cucsa.302930, Cucsa.096510, Cucsa.357590,
Cucsa.175970, Cucsa.232150, Cucsa.112090, Cucsa.356300, Cucsa.303650, Cucsa.388600, Cucsa.120540, Cucsa.284480, Cucsa.005060, Cucsa.027630, Cucsa.219020, Cucsa.381760, Cucsa.096390, Cucsa.109500.1, Cucsa.240340, Cucsa.122660, Cucsa.160860, Cucsa.095000, Cucsa.104380, Cucsa.031550, Cucsa.100430, Cucsa.139220, Cucsa.090270, Cucsa.378750, Cucsa.204930,
Cucsa.078760, Cucsa.087520, Cucsa.011160, Cucsa.063700, Cucsa.218180, Cucsa.383270, Cucsa.289460, Cucsa.338950, Cucsa.213850, Cucsa.143770, Cucsa.066760, Cucsa.012170, Cucsa.135270, Cucsa.309000, Cucsa.122030, Cucsa.161610, Cucsa.255590, Cucsa.115500, Cucsa.341800, Cucsa.300670, Cucsa.242670, Cucsa.147540, Cucsa.360700, Cucsa.100870, Cucsa.055860,
Cucsa.257170, Cucsa.280250, Cucsa.060090, Cucsa.360240, Cucsa.395930, Cucsa.126090, Cucsa.090590, Cucsa.102860, Cucsa.053440, Cucsa.303780, Cucsa.201960, Cucsa.066110, Cucsa.239890, Cucsa.240730, Cucsa.051070, Cucsa.306550, Cucsa.130780, Cucsa.033770, Cucsa.161040, Cucsa.321410, Cucsa.313330, Cucsa.338550, Cucsa.130830, Cucsa.310960, Cucsa.009180,
Cucsa.067100, Cucsa.166710, Cucsa.307010, Cucsa.127130, Cucsa.018130, Cucsa.232340, Cucsa.097830, Cucsa.157260, Cucsa.385500, Cucsa.250600, Cucsa.107270, Cucsa.310780, Cucsa.139510, Cucsa.256260, Cucsa.111330, Cucsa.109220, Cucsa.309060, Cucsa.370460, Cucsa.161840, Cucsa.293950, Cucsa.153000, Cucsa.391680, Cucsa.340610, Cucsa.199840, Cucsa.079850,
Cucsa.178100, Cucsa.232060, Cucsa.089690, Cucsa.098630, Cucsa.218620, Cucsa.352720, Cucsa.267120, Cucsa.251230, Cucsa.105580, Cucsa.271780, Cucsa.312430, Cucsa.199060, Cucsa.104070, Cucsa.043870, Cucsa.109400, Cucsa.340220, Cucsa.185090, Cucsa.177350, Cucsa.099250, Cucsa.036170, Cucsa.063220, Cucsa.232740, Cucsa.159710, Cucsa.337780, Cucsa.012030,
Cucsa.282130, Cucsa.043850, Cucsa.316890, Cucsa.091250, Cucsa.240740, Cucsa.285210, Cucsa.082250, Cucsa.245460, Cucsa.099380, Cucsa.043120, Cucsa.066090, Cucsa.271940, Cucsa.184620, Cucsa.226920, Cucsa.220090, Cucsa.365810, Cucsa.213020, Cucsa.103610, Cucsa.027470, Cucsa.219660, Cucsa.043210, Cucsa.383140, Cucsa.363150, Cucsa.119090, Cucsa.285650,
Cucsa.304030, Cucsa.003230, Cucsa.131940, Cucsa.193250, Cucsa.066020, Cucsa.175960, Cucsa.074600, Cucsa.097510, Cucsa.253230, Cucsa.383280, Cucsa.271850, Cucsa.025120, Cucsa.094470, Cucsa.358510, Cucsa.148860, Cucsa.369700, Cucsa.084230, Cucsa.303580, Cucsa.109880, Cucsa.120630, Cucsa.288790, Cucsa.126390, Cucsa.271610, Cucsa.259620, Cucsa.288590,
Cucsa.266110, Cucsa.033000, Cucsa.063170, Cucsa.032070, Cucsa.312010, Cucsa.100460, Cucsa.011780, Cucsa.322830, Cucsa.077910, Cucsa.251400, Cucsa.238380, Cucsa.303130, Cucsa.273650, Cucsa.002300, Cucsa.176860, Cucsa.141770, Cucsa.107150, Cucsa.094570, Cucsa.367270, Cucsa.192230, Cucsa.178690, Cucsa.140270, Cucsa.148070, Cucsa.107680, Cucsa.286720,
Cucsa.084700, Cucsa.131670, Cucsa.137050, Cucsa.272210, Cucsa.057820, Cucsa.158870, Cucsa.152600, Cucsa.108510, Cucsa.363270, Cucsa.197130, Cucsa.322390, Cucsa.175520, Cucsa.158890, Cucsa.089800, Cucsa.256160, Cucsa.285220, Cucsa.112500, Cucsa.244240, Cucsa.256650, Cucsa.253320, Cucsa.175390, Cucsa.248830, Cucsa.069320, Cucsa.084380, Cucsa.162780,
Cucsa.122740, Cucsa.227000, Cucsa.167050, Cucsa.072820, Cucsa.312830, Cucsa.253350, Cucsa.113460, Cucsa.234060, Cucsa.129680, Cucsa.148380, Cucsa.196500, Cucsa.117310, Cucsa.185930, Cucsa.153290, Cucsa.343210, Cucsa.117400, Cucsa.046680, Cucsa.119920, Cucsa.098350, Cucsa.313230, Cucsa.343180, Cucsa.071050, Cucsa.273760, Cucsa.118860, Cucsa.240920,
Cucsa.251750, Cucsa.092110, Cucsa.022140, Cucsa.232070, Cucsa.395890, Cucsa.394500, Cucsa.065410, Cucsa.365080, Cucsa.108550, Cucsa.385760, Cucsa.304230, Cucsa.322270, Cucsa.133290, Cucsa.043160, Cucsa.158140, Cucsa.237600, Cucsa.237150, Cucsa.334810, Cucsa.148030, Cucsa.114340, Cucsa.269000, Cucsa.119120, Cucsa.390860, Cucsa.200440, Cucsa.311370,
Cucsa.166260, Cucsa.267090, Cucsa.352450, Cucsa.204630, Cucsa.273340, Cucsa.172230, Cucsa.074380, Cucsa.310680, Cucsa.058250, Cucsa.074240, Cucsa.241110, Cucsa.116540, Cucsa.153050, Cucsa.178410, Cucsa.392160, Cucsa.083070, Cucsa.114840, Cucsa.170410, Cucsa.166380, Cucsa.038100, Cucsa.304490, Cucsa.140450, Cucsa.180540, Cucsa.188400, Cucsa.075260,
Cucsa.203190, Cucsa.124480, Cucsa.095960, Cucsa.396060, Cucsa.048680, Cucsa.302880, Cucsa.377770, Cucsa.260330, Cucsa.261770, Cucsa.255090, Cucsa.320300, Cucsa.045890, Cucsa.160880, Cucsa.049040, Cucsa.213820, Cucsa.302480, Cucsa.116290, Cucsa.024070, Cucsa.057750, Cucsa.174510, Cucsa.161160, Cucsa.316910, Cucsa.193200, Cucsa.112940, Cucsa.046940,
Cucsa.322580, Cucsa.255560, Cucsa.308180, Cucsa.207540, Cucsa.193290, Cucsa.360050, Cucsa.127350, Cucsa.100890, Cucsa.263950, Cucsa.182060, Cucsa.048420, Cucsa.322260, Cucsa.101540, Cucsa.134600, Cucsa.032000, Cucsa.136660, Cucsa.365700, Cucsa.144210, Cucsa.313380, Cucsa.010580, Cucsa.103730, Cucsa.257460, Cucsa.265630, Cucsa.318560, Cucsa.338230,
Cucsa.032500, Cucsa.248990, Cucsa.181970, Cucsa.098410, Cucsa.356950, Cucsa.044570, Cucsa.311860, Cucsa.096120, Cucsa.256840, Cucsa.374330, Cucsa.190600, Cucsa.283670, Cucsa.012960, Cucsa.157900, Cucsa.106710, Cucsa.162760, Cucsa.241670, Cucsa.321860, Cucsa.352340, Cucsa.126710, Cucsa.293940, Cucsa.379680, Cucsa.092480, Cucsa.108000, Cucsa.103510,
Cucsa.143230, Cucsa.123320, Cucsa.313160, Cucsa.098200, Cucsa.112860, Cucsa.244440, Cucsa.239680, Cucsa.029400, Cucsa.259860, Cucsa.101020, Cucsa.111600, Cucsa.253340, Cucsa.179990, Cucsa.259910, Cucsa.173480, Cucsa.264090, Cucsa.245780, Cucsa.226870, Cucsa.366810, Cucsa.114980, Cucsa.005380, Cucsa.308910, Cucsa.037090, Cucsa.221820, Cucsa.182680,
Cucsa.112470, Cucsa.219630, Cucsa.307060, Cucsa.201460, Cucsa.339820, Cucsa.200430, Cucsa.061990, Cucsa.122300, Cucsa.356000, Cucsa.348940, Cucsa.202360, Cucsa.144650, Cucsa.394070, Cucsa.052660, Cucsa.307910, Cucsa.338090, Cucsa.202130, Cucsa.336890, Cucsa.253370, Cucsa.271910, Cucsa.364040, Cucsa.395530, Cucsa.022860, Cucsa.299410, Cucsa.123680,
Cucsa.318610, Cucsa.147780, Cucsa.012240, Cucsa.146890, Cucsa.327780, Cucsa.340810, Cucsa.283660, Cucsa.370340, Cucsa.101490, Cucsa.184390, Cucsa.254840, Cucsa.130410, Cucsa.096280, Cucsa.142670, Cucsa.058650, Cucsa.124260, Cucsa.180080, Cucsa.185460, Cucsa.010860, Cucsa.112810, Cucsa.074850, Cucsa.094160, Cucsa.242500, Cucsa.321230, Cucsa.355880,
Cucsa.272420, Cucsa.107950, Cucsa.122100, Cucsa.152980, Cucsa.163300, Cucsa.092470, Cucsa.392460, Cucsa.188130, Cucsa.362050, Cucsa.273830, Cucsa.383900, Cucsa.286540, Cucsa.197200, Cucsa.291640, Cucsa.027540, Cucsa.086810, Cucsa.091310, Cucsa.244550, Cucsa.340860, Cucsa.046300, Cucsa.098650, Cucsa.258120, Cucsa.174530, Cucsa.248470, Cucsa.291280,
Cucsa.066340, Cucsa.197870, Cucsa.359740, Cucsa.236490, Cucsa.084600, Cucsa.308370, Cucsa.025150, Cucsa.338750, Cucsa.385720, Cucsa.180210, Cucsa.060120, Cucsa.229700, Cucsa.143020, Cucsa.387920, Cucsa.045820, Cucsa.258790, Cucsa.167420, Cucsa.198290, Cucsa.205190, Cucsa.034830, Cucsa.151840, Cucsa.130730, Cucsa.248970, Cucsa.136030, Cucsa.050960,
Cucsa.073160, Cucsa.033720, Cucsa.148100, Cucsa.120470, Cucsa.312620, Cucsa.089330, Cucsa.185550, Cucsa.047260, Cucsa.139640, Cucsa.016410, Cucsa.175750, Cucsa.250110, Cucsa.108590, Cucsa.272490, Cucsa.364340, Cucsa.160010, Cucsa.327730, Cucsa.161540, Cucsa.052110, Cucsa.247060, Cucsa.395410, Cucsa.161830, Cucsa.092200, Cucsa.236120, Cucsa.078010,
Cucsa.398220, Cucsa.056190, Cucsa.340730, Cucsa.363670, Cucsa.171650, Cucsa.082270, Cucsa.043760, Cucsa.180550, Cucsa.275200, Cucsa.154530, Cucsa.031230, Cucsa.062050, Cucsa.094350, Cucsa.083810, Cucsa.191410, Cucsa.149990, Cucsa.307450, Cucsa.151770, Cucsa.178630, Cucsa.201770, Cucsa.259650, Cucsa.254760, Cucsa.281430, Cucsa.012950, Cucsa.132870,
Cucsa.017420, Cucsa.085830, Cucsa.160430, Cucsa.192100, Cucsa.387900, Cucsa.098510, Cucsa.245530, Cucsa.032440, Cucsa.104060, Cucsa.255480, Cucsa.280650, Cucsa.322240, Cucsa.099320, Cucsa.174390, Cucsa.304050, Cucsa.090840, Cucsa.253520, Cucsa.054550, Cucsa.017260, Cucsa.199030, Cucsa.328150, Cucsa.237870, Cucsa.377860, Cucsa.097760, Cucsa.157330,
Cucsa.045550, Cucsa.273260, Cucsa.308210, Cucsa.086110, Cucsa.234130, Cucsa.106080, Cucsa.113050, Cucsa.260020, Cucsa.134700, Cucsa.038020, Cucsa.116190, Cucsa.303880, Cucsa.081150, Cucsa.006240, Cucsa.074630, Cucsa.385480, Cucsa.321830, Cucsa.237390, Cucsa.098790, Cucsa.228810, Cucsa.340420, Cucsa.172920, Cucsa.201940, Cucsa.139150, Cucsa.178880,
Cucsa.395990, Cucsa.308780, Cucsa.340600, Cucsa.103160, Cucsa.205110, Cucsa.363420, Cucsa.379860, Cucsa.353790, Cucsa.002290, Cucsa.336910, Cucsa.078810, Cucsa.182140, Cucsa.226910, Cucsa.120680, Cucsa.352060, Cucsa.103370, Cucsa.218840, Cucsa.220080, Cucsa.185790, Cucsa.109730, Cucsa.106510, Cucsa.356780, Cucsa.150230, Cucsa.393020, Cucsa.311470,
Cucsa.286640, Cucsa.160850, Cucsa.321110, Cucsa.166490, Cucsa.325720, Cucsa.333890, Cucsa.047370, Cucsa.047440, Cucsa.256560, Cucsa.313600, Cucsa.165700, Cucsa.320970, Cucsa.170830, Cucsa.251860, Cucsa.197780, Cucsa.073350, Cucsa.266100, Cucsa.355580, Cucsa.184880, Cucsa.196940, Cucsa.340180, Cucsa.360950, Cucsa.105500, Cucsa.048060, Cucsa.247850,
Cucsa.136340, Cucsa.104110, Cucsa.147760, Cucsa.352840, Cucsa.123220, Cucsa.340570, Cucsa.237680, Cucsa.091530, Cucsa.307400, Cucsa.394230, Cucsa.352950, Cucsa.120770, Cucsa.184650, Cucsa.111710, Cucsa.026260, Cucsa.033190, Cucsa.245360, Cucsa.177110, Cucsa.139030, Cucsa.240600, Cucsa.092550, Cucsa.045900, Cucsa.192160, Cucsa.340580, Cucsa.107830,
Cucsa.044490, Cucsa.265760, Cucsa.338620, Cucsa.033010, Cucsa.302410, Cucsa.101870, Cucsa.337690, Cucsa.063690, Cucsa.146550, Cucsa.254940, Cucsa.260350, Cucsa.135370, Cucsa.058770, Cucsa.210990, Cucsa.113120, Cucsa.254850, Cucsa.107090, Cucsa.170010, Cucsa.298140, Cucsa.103030, Cucsa.257300, Cucsa.174590, Cucsa.343270, Cucsa.096240, Cucsa.074830,
Cucsa.095120, Cucsa.066660, Cucsa.072760, Cucsa.162440, Cucsa.148290, Cucsa.322780, Cucsa.331970, Cucsa.097120, Cucsa.101280, Cucsa.252590, Cucsa.042010, Cucsa.220050, Cucsa.360670, Cucsa.083960, Cucsa.219330, Cucsa.108860, Cucsa.364320, Cucsa.066400, Cucsa.264110, Cucsa.136130, Cucsa.134880, Cucsa.096980, Cucsa.054610, Cucsa.002900, Cucsa.135430,
Cucsa.087470, Cucsa.159820, Cucsa.083600, Cucsa.134470, Cucsa.185850, Cucsa.272020, Cucsa.140700, Cucsa.378610, Cucsa.302310, Cucsa.201360, Cucsa.161700, Cucsa.066050, Cucsa.133330, Cucsa.041620, Cucsa.085710, Cucsa.043650, Cucsa.138830, Cucsa.345980, Cucsa.322080, Cucsa.120840, Cucsa.303540, Cucsa.084690, Cucsa.283540, Cucsa.085700, Cucsa.244210,
Cucsa.327960, Cucsa.242910, Cucsa.301490, Cucsa.228330, Cucsa.040650, Cucsa.065960, Cucsa.135710, Cucsa.311590, Cucsa.002980, Cucsa.240210, Cucsa.255940, Cucsa.299700, Cucsa.192150, Cucsa.153210, Cucsa.201510, Cucsa.148040, Cucsa.058280, Cucsa.239690, Cucsa.242720, Cucsa.374430, Cucsa.320460, Cucsa.242710, Cucsa.011560, Cucsa.252550, Cucsa.045220,
Cucsa.232600, Cucsa.104590, Cucsa.309020, Cucsa.065580, Cucsa.032570, Cucsa.118980, Cucsa.343120, Cucsa.325790, Cucsa.090330, Cucsa.105340, Cucsa.169360, Cucsa.383290, Cucsa.086410, Cucsa.104750, Cucsa.288940, Cucsa.249290, Cucsa.312400, Cucsa.143370, Cucsa.322560, Cucsa.078930, Cucsa.349480, Cucsa.379820, Cucsa.253430, Cucsa.127120, Cucsa.353130,
Cucsa.086660, Cucsa.011820, Cucsa.192110, Cucsa.393920, Cucsa.102450, Cucsa.067280, Cucsa.360410, Cucsa.036180, Cucsa.212780, Cucsa.339000, Cucsa.126400, Cucsa.247810, Cucsa.258110, Cucsa.359960, Cucsa.041890, Cucsa.153130, Cucsa.386030, Cucsa.271040, Cucsa.205500, Cucsa.236550, Cucsa.298460, Cucsa.253700, Cucsa.105730, Cucsa.050260, Cucsa.057700,
Cucsa.302400, Cucsa.395240, Cucsa.090810, Cucsa.094230, Cucsa.219090, Cucsa.021430, Cucsa.074620, Cucsa.124140, Cucsa.310430, Cucsa.160910, Cucsa.358550, Cucsa.388470, Cucsa.095830, Cucsa.322150, Cucsa.044610, Cucsa.116270, Cucsa.093920, Cucsa.155220, Cucsa.018350, Cucsa.030590, Cucsa.178570, Cucsa.118830, Cucsa.255020, Cucsa.144340, Cucsa.212590,
Cucsa.119430, Cucsa.281460, Cucsa.255120, Cucsa.217790, Cucsa.353000, Cucsa.284740, Cucsa.360620, Cucsa.121610, Cucsa.311630, Cucsa.172240, Cucsa.273170, Cucsa.395630, Cucsa.306740, Cucsa.220360, Cucsa.283310, Cucsa.126490, Cucsa.129580, Cucsa.149130, Cucsa.185490, Cucsa.077070, Cucsa.205320, Cucsa.286090, Cucsa.162370, Cucsa.089180, Cucsa.147730,
Cucsa.249970, Cucsa.264040, Cucsa.060630, Cucsa.093390, Cucsa.046070, Cucsa.258680, Cucsa.083380, Cucsa.132170, Cucsa.317620, Cucsa.284220, Cucsa.056050, Cucsa.218440, Cucsa.153600, Cucsa.219310, Cucsa.271710, Cucsa.330520, Cucsa.259200, Cucsa.192400, Cucsa.197490, Cucsa.142730, Cucsa.338050, Cucsa.119870, Cucsa.368670, Cucsa.117900, Cucsa.342720,
Cucsa.331870, Cucsa.198130, Cucsa.102350, Cucsa.257020, Cucsa.108650, Cucsa.086360, Cucsa.219530, Cucsa.103130, Cucsa.398160, Cucsa.058470, Cucsa.161680, Cucsa.271150, Cucsa.283270, Cucsa.346020, Cucsa.240720, Cucsa.103940, Cucsa.307100, Cucsa.280790, Cucsa.124490, Cucsa.267280, Cucsa.117030, Cucsa.142250, Cucsa.298520, Cucsa.201290, Cucsa.365210,
Cucsa.303570, Cucsa.045070, Cucsa.181800, Cucsa.103920, Cucsa.181450, Cucsa.172260, Cucsa.098640, Cucsa.252710, Cucsa.118970, Cucsa.036160, Cucsa.242900, Cucsa.352740, Cucsa.132390, Cucsa.385540, Cucsa.137510, Cucsa.383350, Cucsa.274760, Cucsa.103580, Cucsa.235810, Cucsa.148520, Cucsa.282050, Cucsa.104840, Cucsa.047720.1, Cucsa.213260, Cucsa.108280,
Cucsa.034600, Cucsa.205080, Cucsa.083660, Cucsa.101220, Cucsa.301780, Cucsa.332570, Cucsa.182150, Cucsa.005100, Cucsa.094100, Cucsa.313460, Cucsa.212830, Cucsa.178600, Cucsa.083190, Cucsa.172420, Cucsa.091620, Cucsa.019270, Cucsa.036400, Cucsa.322520, Cucsa.196410, Cucsa.338330, Cucsa.278500, Cucsa.312770, Cucsa.219940, Cucsa.340630, Cucsa.201720,
Cucsa.102170, Cucsa.044650, Cucsa.387750, Cucsa.002550, Cucsa.185210, Cucsa.144000, Cucsa.044920, Cucsa.284580, Cucsa.251660, Cucsa.096960, Cucsa.174380, Cucsa.339130, Cucsa.161030, Cucsa.340960, Cucsa.273280, Cucsa.302010, Cucsa.332700, Cucsa.340540, Cucsa.101740, Cucsa.242740, Cucsa.285980, Cucsa.383770, Cucsa.242460, Cucsa.241770, Cucsa.250380,
Cucsa.044760, Cucsa.165790, Cucsa.147340, Cucsa.160160, Cucsa.365350, Cucsa.362300, Cucsa.327840, Cucsa.255850, Cucsa.220060, Cucsa.240830, Cucsa.109080, Cucsa.283780, Cucsa.308820, Cucsa.046370, Cucsa.395940, Cucsa.060010, Cucsa.257370, Cucsa.352510, Cucsa.157130, Cucsa.360120, Cucsa.174580, Cucsa.032420, Cucsa.105480, Cucsa.338110, Cucsa.116220,
Cucsa.334190, Cucsa.342030, Cucsa.362550, Cucsa.122810, Cucsa.338570, Cucsa.172070, Cucsa.169200, Cucsa.372780, Cucsa.148710, Cucsa.025170, Cucsa.117830, Cucsa.251570, Cucsa.382140, Cucsa.098300, Cucsa.047110, Cucsa.101750, Cucsa.362740, Cucsa.303340, Cucsa.342910, Cucsa.355760, Cucsa.318600, Cucsa.058210, Cucsa.212870, Cucsa.259450, Cucsa.184310,
Cucsa.130450, Cucsa.102060, Cucsa.325280, Cucsa.394310, Cucsa.049610, Cucsa.219210, Cucsa.218950, Cucsa.368630, Cucsa.265920, Cucsa.309300, Cucsa.178540, Cucsa.089040, Cucsa.115900, Cucsa.218070, Cucsa.232330, Cucsa.382180, Cucsa.338020, Cucsa.163280, Cucsa.128350, Cucsa.100250, Cucsa.158060, Cucsa.362490, Cucsa.130460, Cucsa.362350, Cucsa.098860,
Cucsa.143940, Cucsa.046040, Cucsa.090860, Cucsa.077160, Cucsa.105960, Cucsa.115530, Cucsa.178790, Cucsa.325890, Cucsa.031480, Cucsa.250410, Cucsa.005150, Cucsa.123010, Cucsa.120330, Cucsa.090430, Cucsa.096790, Cucsa.365870, Cucsa.395100, Cucsa.254020, Cucsa.388230, Cucsa.137530, Cucsa.242690, Cucsa.113320, Cucsa.175940, Cucsa.011260, Cucsa.213040,
Cucsa.130770, Cucsa.320410, Cucsa.251630, Cucsa.193960, Cucsa.359190, Cucsa.100060, Cucsa.090870, Cucsa.093430.1, Cucsa.242170, Cucsa.149550, Cucsa.068390, Cucsa.067040, Cucsa.088030, Cucsa.107860, Cucsa.219000, Cucsa.197920, Cucsa.201080, Cucsa.374420, Cucsa.097480, Cucsa.079350, Cucsa.074260, Cucsa.394570, Cucsa.102670, Cucsa.302650, Cucsa.102780,
Cucsa.213350, Cucsa.158980, Cucsa.167300, Cucsa.391500, Cucsa.160840, Cucsa.321080, Cucsa.179890, Cucsa.183380, Cucsa.076990, Cucsa.067310, Cucsa.031620, Cucsa.081200, Cucsa.218410, Cucsa.330620, Cucsa.158600, Cucsa.017770, Cucsa.346010, Cucsa.067590, Cucsa.103500, Cucsa.341840, Cucsa.338510, Cucsa.189460, Cucsa.320090, Cucsa.065680, Cucsa.219640,
Cucsa.092100, Cucsa.360650, Cucsa.174100, Cucsa.181790, Cucsa.272040, Cucsa.194270, Cucsa.359270, Cucsa.129410, Cucsa.353100, Cucsa.153260, Cucsa.158340, Cucsa.169540, Cucsa.213790, Cucsa.339600, Cucsa.259350, Cucsa.259270, Cucsa.140020, Cucsa.201470, Cucsa.122140, Cucsa.045730, Cucsa.175290, Cucsa.105370, Cucsa.103860, Cucsa.197630, Cucsa.197240,
Cucsa.285840, Cucsa.378960, Cucsa.246970, Cucsa.277730, Cucsa.341720, Cucsa.337130, Cucsa.027600, Cucsa.170760, Cucsa.119110, Cucsa.095890, Cucsa.313000, Cucsa.346070, Cucsa.336420, Cucsa.047700, Cucsa.257840, Cucsa.100310, Cucsa.255970, Cucsa.185030, Cucsa.371010, Cucsa.138670, Cucsa.158050, Cucsa.084740, Cucsa.233820, Cucsa.159660, Cucsa.107350,
Cucsa.343680, Cucsa.079900, Cucsa.310570, Cucsa.166250, Cucsa.286620, Cucsa.088020, Cucsa.337140, Cucsa.077170, Cucsa.106600, Cucsa.106830, Cucsa.103360, Cucsa.120110, Cucsa.323240, Cucsa.076540, Cucsa.355950, Cucsa.116140, Cucsa.075710, Cucsa.178430, Cucsa.238250, Cucsa.395000, Cucsa.199800, Cucsa.213400, Cucsa.050470, Cucsa.372070, Cucsa.098130,
Cucsa.233830, Cucsa.160940, Cucsa.124650, Cucsa.244500, Cucsa.099190, Cucsa.102000, Cucsa.206920, Cucsa.116400, Cucsa.142370, Cucsa.109470, Cucsa.096850, Cucsa.067550, Cucsa.102320, Cucsa.041700, Cucsa.239760, Cucsa.201270, Cucsa.197080, Cucsa.273770, Cucsa.063630, Cucsa.310930, Cucsa.106390, Cucsa.122260, Cucsa.079870, Cucsa.240200, Cucsa.285670,
Cucsa.158880, Cucsa.312250, Cucsa.043570, Cucsa.327200, Cucsa.046390, Cucsa.362860, Cucsa.128870, Cucsa.241980, Cucsa.339730, Cucsa.108490, Cucsa.133650, Cucsa.097140, Cucsa.157160, Cucsa.073120, Cucsa.377690, Cucsa.105830, Cucsa.145090, Cucsa.103480, Cucsa.005570, Cucsa.130650, Cucsa.363750, Cucsa.360250, Cucsa.094690, Cucsa.102700, Cucsa.328210,
Cucsa.251330, Cucsa.195130, Cucsa.386160, Cucsa.367200, Cucsa.175360, Cucsa.356090, Cucsa.065220, Cucsa.304170, Cucsa.397760, Cucsa.153380, Cucsa.047300, Cucsa.135550, Cucsa.086860, Cucsa.253110, Cucsa.366960, Cucsa.341650, Cucsa.046100, Cucsa.201350, Cucsa.353730, Cucsa.259580, Cucsa.361050, Cucsa.102020, Cucsa.092290, Cucsa.143190, Cucsa.119980,
Cucsa.384710, Cucsa.366930, Cucsa.218740, Cucsa.104100, Cucsa.131240, Cucsa.046740, Cucsa.112180, Cucsa.044930, Cucsa.363920, Cucsa.184290, Cucsa.325750, Cucsa.266280, Cucsa.166740, Cucsa.077460, Cucsa.237850, Cucsa.272070, Cucsa.253840, Cucsa.034440, Cucsa.093960, Cucsa.187410, Cucsa.048550, Cucsa.133670, Cucsa.103220, Cucsa.119620, Cucsa.320700,
Cucsa.267100, Cucsa.134870, Cucsa.307160, Cucsa.056040, Cucsa.259790, Cucsa.333880, Cucsa.339100, Cucsa.132470, Cucsa.084200, Cucsa.236100, Cucsa.163030, Cucsa.129400, Cucsa.272060, Cucsa.109170, Cucsa.102560, Cucsa.032450, Cucsa.073360, Cucsa.168400, Cucsa.358690, Cucsa.096670, Cucsa.069160, Cucsa.185580, Cucsa.252980, Cucsa.313940, Cucsa.198820,
Cucsa.357580, Cucsa.067160, Cucsa.283580, Cucsa.323100, Cucsa.237820, Cucsa.112310, Cucsa.057610, Cucsa.012590, Cucsa.118720, Cucsa.127530, Cucsa.192390, Cucsa.285000, Cucsa.178170, Cucsa.364380, Cucsa.325970, Cucsa.189440, Cucsa.031370, Cucsa.146730, Cucsa.356700, Cucsa.086080, Cucsa.362230, Cucsa.181990, Cucsa.284430, Cucsa.340770, Cucsa.100930,
Cucsa.377310, Cucsa.152910, Cucsa.055960, Cucsa.076380, Cucsa.044780, Cucsa.138980, Cucsa.327680, Cucsa.098750, Cucsa.095540, Cucsa.093860, Cucsa.093780, Cucsa.104800, Cucsa.258250, Cucsa.359680, Cucsa.176350, Cucsa.153180, Cucsa.000270, Cucsa.377980, Cucsa.286070, Cucsa.271670, Cucsa.386080, Cucsa.374650, Cucsa.153530, Cucsa.285500, Cucsa.140240,
Cucsa.349180, Cucsa.353810, Cucsa.192580, Cucsa.398250, Cucsa.239620, Cucsa.205640, Cucsa.072970, Cucsa.166730, Cucsa.041960, Cucsa.229230, Cucsa.155000, Cucsa.032150, Cucsa.012790, Cucsa.339550.2, Cucsa.248960, Cucsa.193930, Cucsa.059880, Cucsa.361130, Cucsa.164260, Cucsa.112620, Cucsa.232730, Cucsa.281520, Cucsa.396090, Cucsa.097960, Cucsa.044970,
Cucsa.306460, Cucsa.232400, Cucsa.356790, Cucsa.135210, Cucsa.308100, Cucsa.364480, Cucsa.337110, Cucsa.218630, Cucsa.148910, Cucsa.258700, Cucsa.142610, Cucsa.143000, Cucsa.085220, Cucsa.322450, Cucsa.077620, Cucsa.135690, Cucsa.250070, Cucsa.383430, Cucsa.168290, Cucsa.120140, Cucsa.190800, Cucsa.011910, Cucsa.362920, Cucsa.073970, Cucsa.286600,
Cucsa.322290, Cucsa.333000, Cucsa.345920, Cucsa.252990, Cucsa.271840, Cucsa.146930, Cucsa.285100, Cucsa.160300, Cucsa.308740, Cucsa.132400, Cucsa.394620, Cucsa.192740, Cucsa.255160, Cucsa.273090, Cucsa.045410, Cucsa.143820, Cucsa.094500, Cucsa.112300, Cucsa.320400, Cucsa.237990, Cucsa.388660, Cucsa.176270, Cucsa.263190, Cucsa.079910, Cucsa.125010,
Cucsa.127390, Cucsa.242860, Cucsa.001830, Cucsa.348750, Cucsa.199110, Cucsa.056100, Cucsa.156880, Cucsa.257060, Cucsa.395970, Cucsa.108100, Cucsa.176880, Cucsa.100470, Cucsa.263980, Cucsa.101920, Cucsa.046480, Cucsa.034710, Cucsa.298400, Cucsa.196950, Cucsa.005550, Cucsa.143960, Cucsa.253720, Cucsa.076480, Cucsa.172900, Cucsa.202440, Cucsa.084590,
Cucsa.303850, Cucsa.144330, Cucsa.163160, Cucsa.198660, Cucsa.148460, Cucsa.011490, Cucsa.139380, Cucsa.127970, Cucsa.343080, Cucsa.207720, Cucsa.235660, Cucsa.192290, Cucsa.221780, Cucsa.117650, Cucsa.385640, Cucsa.120180, Cucsa.255520, Cucsa.142030, Cucsa.219440, Cucsa.235710, Cucsa.167030, Cucsa.103210, Cucsa.158710, Cucsa.220030, Cucsa.312820,
Cucsa.048050, Cucsa.077970, Cucsa.370510, Cucsa.140220, Cucsa.368720, Cucsa.121020, Cucsa.212000, Cucsa.366860, Cucsa.377890, Cucsa.249030, Cucsa.198980, Cucsa.029800, Cucsa.365620, Cucsa.144260, Cucsa.218590, Cucsa.180640, Cucsa.136720, Cucsa.011800, Cucsa.375190, Cucsa.088660, Cucsa.240680, Cucsa.239250, Cucsa.374300, Cucsa.130480, Cucsa.094710,
Cucsa.120000, Cucsa.005970, Cucsa.159370, Cucsa.241940, Cucsa.357410, Cucsa.395950, Cucsa.255440, Cucsa.255390, Cucsa.272520, Cucsa.102650, Cucsa.086050, Cucsa.089460, Cucsa.252800, Cucsa.241510, Cucsa.370480, Cucsa.051050, Cucsa.042110, Cucsa.026600, Cucsa.185900, Cucsa.018370, Cucsa.302960, Cucsa.337020, Cucsa.340400, Cucsa.140280, Cucsa.158550,
Cucsa.259000, Cucsa.285450, Cucsa.284900, Cucsa.162840, Cucsa.150070, Cucsa.213130, Cucsa.250580, Cucsa.318900, Cucsa.123310, Cucsa.339470, Cucsa.108270, Cucsa.188180, Cucsa.027570, Cucsa.185450, Cucsa.147080, Cucsa.091000, Cucsa.257150, Cucsa.142650, Cucsa.341350, Cucsa.029430, Cucsa.031630, Cucsa.175540, Cucsa.321520, Cucsa.104530, Cucsa.075280,
Cucsa.352800, Cucsa.342250, Cucsa.313070, Cucsa.280520, Cucsa.212930, Cucsa.019660, Cucsa.342270, Cucsa.253790, Cucsa.088290, Cucsa.107140, Cucsa.070840, Cucsa.065380, Cucsa.319440, Cucsa.359410, Cucsa.042600, Cucsa.212990, Cucsa.303770, Cucsa.096680, Cucsa.309030, Cucsa.007210, Cucsa.237620, Cucsa.360330, Cucsa.341970, Cucsa.013000, Cucsa.364640,
Cucsa.096840, Cucsa.166370, Cucsa.202430, Cucsa.119880, Cucsa.088070, Cucsa.078770, Cucsa.141780, Cucsa.164360, Cucsa.072660, Cucsa.311550, Cucsa.332460, Cucsa.202470, Cucsa.348320, Cucsa.093970, Cucsa.174760, Cucsa.197460, Cucsa.119590, Cucsa.112790, Cucsa.093370, Cucsa.251220, Cucsa.101080, Cucsa.395480, Cucsa.193440, Cucsa.126430, Cucsa.383530,
Cucsa.358620, Cucsa.061680, Cucsa.115460, Cucsa.306810, Cucsa.075980, Cucsa.355940, Cucsa.045040, Cucsa.153300, Cucsa.259800, Cucsa.348720, Cucsa.302190, Cucsa.364250, Cucsa.356540, Cucsa.325250, Cucsa.274640, Cucsa.087730, Cucsa.339640, Cucsa.093730, Cucsa.179760, Cucsa.043410, Cucsa.069360, Cucsa.207620, Cucsa.102500, Cucsa.140650, Cucsa.158370,
Cucsa.117690, Cucsa.120600, Cucsa.109390, Cucsa.048140, Cucsa.181830, Cucsa.256150, Cucsa.012940, Cucsa.176940, Cucsa.323200, Cucsa.352300, Cucsa.232450, Cucsa.260280, Cucsa.370420, Cucsa.280950, Cucsa.282100, Cucsa.135360, Cucsa.123450, Cucsa.067220, Cucsa.267110, Cucsa.116480, Cucsa.162860, Cucsa.034570, Cucsa.217960, Cucsa.283630, Cucsa.130330,
Cucsa.132970, Cucsa.174600, Cucsa.362360, Cucsa.241890, Cucsa.050500, Cucsa.067300, Cucsa.065460, Cucsa.054600, Cucsa.334200, Cucsa.138920, Cucsa.348830, Cucsa.170820, Cucsa.253710, Cucsa.237160, Cucsa.310830, Cucsa.084370, Cucsa.120740, Cucsa.148660, Cucsa.393940, Cucsa.160930, Cucsa.241450, Cucsa.363320, Cucsa.302730, Cucsa.162640, Cucsa.281950,
Cucsa.108810, Cucsa.384820, Cucsa.281830, Cucsa.362270, Cucsa.004490, Cucsa.342440, Cucsa.392820, Cucsa.356970, Cucsa.254700, Cucsa.299470, Cucsa.116930, Cucsa.134550, Cucsa.218820, Cucsa.162150, Cucsa.063200, Cucsa.250160, Cucsa.286550, Cucsa.089010, Cucsa.174120, Cucsa.392420, Cucsa.108440, Cucsa.169110, Cucsa.126600, Cucsa.367140, Cucsa.265780,
Cucsa.084770, Cucsa.280800, Cucsa.025320, Cucsa.032050, Cucsa.277300, Cucsa.075690, Cucsa.031310, Cucsa.342790, Cucsa.239820, Cucsa.136810, Cucsa.119040, Cucsa.047230, Cucsa.139300, Cucsa.158480, Cucsa.167260, Cucsa.072150, Cucsa.391940, Cucsa.197210, Cucsa.177400, Cucsa.189100, Cucsa.011760, Cucsa.392120, Cucsa.101160, Cucsa.280890, Cucsa.265900,
Cucsa.031250, Cucsa.117150, Cucsa.011580, Cucsa.341600, Cucsa.130170, Cucsa.250050, Cucsa.367170, Cucsa.070850, Cucsa.074250, Cucsa.241360, Cucsa.193340, Cucsa.117750, Cucsa.055900, Cucsa.051040, Cucsa.068360, Cucsa.109430, Cucsa.252480, Cucsa.138780, Cucsa.311460, Cucsa.147050, Cucsa.273350, Cucsa.303720, Cucsa.275250, Cucsa.241010, Cucsa.319610,
Cucsa.242590, Cucsa.148810, Cucsa.090970, Cucsa.285270, Cucsa.311440, Cucsa.167440, Cucsa.113040, Cucsa.213080, Cucsa.277650, Cucsa.113510, Cucsa.069220, Cucsa.075760, Cucsa.094770, Cucsa.396070, Cucsa.129060, Cucsa.283070, Cucsa.310270, Cucsa.118370, Cucsa.032040, Cucsa.272240, Cucsa.217800, Cucsa.271330, Cucsa.003220, Cucsa.004200, Cucsa.089950,
Cucsa.111860, Cucsa.050900, Cucsa.257870, Cucsa.391540, Cucsa.250570, Cucsa.097520, Cucsa.202460, Cucsa.124160, Cucsa.357620, Cucsa.151790, Cucsa.141960, Cucsa.165980, Cucsa.274410, Cucsa.373380, Cucsa.282720, Cucsa.356430, Cucsa.277740, Cucsa.192660, Cucsa.273040, Cucsa.203590, Cucsa.185300, Cucsa.148840, Cucsa.237200, Cucsa.285200, Cucsa.124410,
Cucsa.340190, Cucsa.303910, Cucsa.032300, Cucsa.363870, Cucsa.096780, Cucsa.282670, Cucsa.253000, Cucsa.388780, Cucsa.205120, Cucsa.124500, Cucsa.011330, Cucsa.147090, Cucsa.103720, Cucsa.126110, Cucsa.195750, Cucsa.181780, Cucsa.322310, Cucsa.337960, Cucsa.254120, Cucsa.159960, Cucsa.095390, Cucsa.125400, Cucsa.303150, Cucsa.197260, Cucsa.050130,
Cucsa.253870, Cucsa.251990, Cucsa.178300, Cucsa.238420, Cucsa.096110, Cucsa.140620, Cucsa.194330, Cucsa.167220, Cucsa.385610, Cucsa.250990, Cucsa.273580, Cucsa.367300, Cucsa.041790, Cucsa.087890, Cucsa.300860, Cucsa.283650, Cucsa.235650, Cucsa.281960, Cucsa.166350, Cucsa.257570, Cucsa.252730, Cucsa.394120, Cucsa.254170, Cucsa.048560, Cucsa.095270,
Cucsa.142360, Cucsa.286080, Cucsa.141640, Cucsa.310820, Cucsa.174630, Cucsa.285400, Cucsa.249980, Cucsa.386630, Cucsa.091490, Cucsa.001390, Cucsa.320880, Cucsa.219420, Cucsa.066730, Cucsa.011400, Cucsa.304010, Cucsa.244680, Cucsa.175330, Cucsa.275650, Cucsa.228380, Cucsa.011550, Cucsa.304280, Cucsa.119910, Cucsa.005490, Cucsa.189370, Cucsa.092190
